Fructose and mannose metabolism - Brevundimonas vitis
KEGG pathway bvit00051
Organism: Brevundimonas vitis (Prokaryotes > Bacteria > Alphaproteobacteria > Brevundimonas)
Genes are placed on KEGG's reference pathway by orthology. The organism may not use every step.
Class: Metabolism > Carbohydrate metabolism

Reactions:
* D-Mannose 6-phosphate <=> D-Mannose 1-phosphate (R01818, EC 5.4.2.8). Catalysed by phosphomannomutase / phosphoglucomutase: JIP62_07290.
* D-Fructose => D-Fructose 6-phosphate. ATP + D-Fructose <=> ADP + D-Fructose 6-phosphate (R00760, EC 2.7.1.4). Catalysed by fructokinase: JIP62_00525.
* D-Fructose 1,6-bisphosphate => D-Fructose 6-phosphate. D-Fructose 1,6-bisphosphate + H2O <=> D-Fructose 6-phosphate + Orthophosphate (R00762, EC 3.1.3.11). Catalysed by fructose-1,6-bisphosphatase II / sedoheptulose-1,7-bisphosphatase: glpX (JIP62_03035).
* D-Fructose 1,6-bisphosphate <=> D-Glyceraldehyde 3-phosphate. D-Fructose 1,6-bisphosphate <=> Glycerone phosphate + D-Glyceraldehyde 3-phosphate (R01068, EC 4.1.2.13). Catalysed by fructose-bisphosphate aldolase, class II: JIP62_05450.
* D-Glyceraldehyde 3-phosphate <=> Glycerone phosphate (R01015, EC 5.3.1.1). Catalysed by triosephosphate isomerase (TIM): JIP62_02350.
* D-Fructose 1-phosphate <=> Glycerone phosphate + D-Glyceraldehyde (R02568, EC 4.1.2.13). Catalysed by fructose-bisphosphate aldolase, class II: JIP62_05450.
* D-Mannose => D-Mannose 6-phosphate. Protein N(pi)-phospho-L-histidine + D-Mannose <=> Protein histidine + D-Mannose 6-phosphate (R02630, EC 2.7.1.191). Catalysed by mannose PTS system EIIA component: JIP62_08685.
* 1,4-beta-D-Mannan => D-Mannose. 1,4-beta-D-Mannan + (n-1) H2O <=> n D-Mannose (R01332, EC 3.2.1.78). Catalysed by mannan endo-1,4-beta-mannosidase: JIP62_03190.
